# Benzoate degradation - Atribacter laminatus
KEGG pathway alam00362
Organism: Atribacter laminatus (Prokaryotes > Bacteria > Atribacterota > Atribacter)
The steps and any description are KEGG's general ones. This genome's genes are matched to them by orthology.
Class: Metabolism > Xenobiotics biodegradation and metabolism

Reactions:
- 2-Hydroxy-2,4-pentadienoate => 4-Hydroxy-2-oxopentanoate. 2-Hydroxy-2,4-pentadienoate + H2O <=> 4-Hydroxy-2-oxopentanoate (R02601, EC 4.2.1.80). Catalysed by 2-keto-4-pentenoate hydratase: xylJ (RT761_00699).
- 4-Hydroxy-2-oxopentanoate => Acetaldehyde + Pyruvate. Acetaldehyde + Pyruvate <=> 4-Hydroxy-2-oxopentanoate (R00750, EC 4.1.3.39). Catalysed by 4-hydroxy 2-oxovalerate aldolase: RT761_00697.
- Acetaldehyde <=> Acetyl-CoA. Acetaldehyde + CoA + NAD+ <=> Acetyl-CoA + NADH + H+ (R00228, EC 1.2.1.10). Catalysed by acetaldehyde dehydrogenase: mhpF (RT761_00698).
- Glutaconyl-1-CoA => Crotonoyl-CoA. Glutaconyl-1-CoA <=> Crotonoyl-CoA + CO2 (R03028, EC 1.3.8.6, 7.2.4.5). Catalysed by glutaconyl-CoA/methylmalonyl-CoA decarboxylase subunit gamma: cfiA (RT761_00556).
